Phosphatidylcholine biosynthesis in Cercopithifilaria johnstoni

Class: Phospholipid metabolism. Proteins placed by automatic annotation (unreviewed entries).

Other members. Genes: CJOHNSTONI_LOCUS4785 (A0A8J2QA48)
